# Protein biosynthesis > translation elongation > eEF5 poly-P/G elongation factor activity > regulatory eEF5 hypusination > deoxyhypusine synthase

Organism: Fragaria vesca
Source: MapMan bin assignment (PLAZA 5.0)

Genes assigned to this bin (1):
- FvH4_1g06830

Identifier: 17.5.3.2.1
Parent bin: Protein biosynthesis > translation elongation > eEF5 poly-P/G elongation factor activity > regulatory eEF5 hypusination
